Guanine degradation in Vibrio pectenicida

Class: Purine metabolism. Proteins placed by automatic annotation (unreviewed entries).

Sub-pathway: xanthine from guanine
Step 1 of 1: guanine deaminase (EC 3.5.4.3). Genes: guaD (EJA03_09510, A0A427U3X7)
  guanine + H2O + H(+) = xanthine + NH4(+) [RHEA:14665]
